Pathway: Carbapenem biosynthesis - Acinetobacter lwoffii
KEGG pathway alw00332
Organism: Acinetobacter lwoffii (Prokaryotes > Bacteria > other Gammaproteobacteria > Acinetobacter)
Genes are placed on KEGG's reference pathway by orthology. The organism may not use every step.
Class: Metabolism > Biosynthesis of other secondary metabolites

Carbapenems are broad-spectrum beta-lactam antibiotics, which are often considered as the antibiotics of last resort. A naturally occurring carbapenem, thienamycin, was first discovered in Streptomyces cattleya. This diagram shows how a simple carbapenem, carbapenem-3-carboxylate, is synthesized from malonyl-CoA and pyrroline-5-carboxylate. For structurally complex carbapenems, such as thienamycin, olivanic acid, epi-thienamycin and carbapenems of the OA-6129 group, uncertainty remains about the mechanism and timing for the inversion of the C-5 carbapenam bridgehead, the desaturation of the C-2/C-3 bond and the attachment of the C-2 and C-6 side chains.

Reactions
- L-Glutamate => L-Glutamyl 5-phosphate. ATP + L-Glutamate <=> ADP + L-Glutamyl 5-phosphate (R00239, EC 2.7.2.11). Catalysed by glutamate 5-kinase: FOB21_15370.
- L-Glutamyl 5-phosphate => L-Glutamate 5-semialdehyde. L-Glutamate 5-semialdehyde + Orthophosphate + NADP+ <=> L-Glutamyl 5-phosphate + NADPH + H+ (R03313, EC 1.2.1.41). Catalysed by glutamate-5-semialdehyde dehydrogenase: FOB21_12200.
